Gut microbiome atlas model msp_1288: Lipopolysaccharide biosynthesis
Organism: unclassified Clostridiales 2 (metagenomic species pangenome msp_1288)
4 reactions.
The model file names no subsystems; reactions are grouped by the subsystem or pathway that their identifiers have in BiGG, VMH, KEGG or MetaCyc, so a group may be only a fragment of its pathway.

- CTP + KDO -> PPi + CMP-KDO in the cytosol. CTP:3-deoxy-D-manno-octulosonate cytidylyltransferase (EC 2.7.7.38), no gene assigned.
- CMP-KDO + Lipid IV(A) <-> CMP + KDO-lipid IV(A) in the cytosol. 3-deoxy-D-manno-octulosonic acid transferase (EC 2.-.-.-), no gene assigned.
- CMP-KDO + KDO-lipid IV(A) <-> CMP + kdo2-lipid iva in the cytosol. 3-deoxy-D-manno-octulosonic acid transferase (EC 2.-.-.-), no gene assigned.
- UDP-2,3-bis(3-hydroxytetradecanoyl)glucosamine + Lipid X <-> UDP + Lipid A disaccharide in the cytosol. UDP-2,3-bis(3-hydroxytetradecanoyl)-beta-D-glucosamine:2,3-bis-(3- (EC 2.4.1.182), no gene assigned.